L-homocysteine biosynthesis in Pichia kudriavzevii

Class: Amino-acid biosynthesis. Proteins placed by automatic annotation (unreviewed entries).

Sub-pathway: L-homocysteine from S-adenosyl-L-homocysteine
Step 1 of 1: adenosylhomocysteinase (EC 3.13.2.1). Genes: C5L36_0C10140 (A0A099P5J4)
  S-adenosyl-L-homocysteine + H2O = L-homocysteine + adenosine [RHEA:21708]
